MapMan bin: Protein homeostasis > ubiquitin-proteasome system > 26S proteasome > 19S regulatory particle > non-ATPase components > regulatory component RPN3
Species: Acer truncatum
Database: MapMan bin assignment (PLAZA 5.0)
Identifier: 19.2.5.2.2.3
Parent bin: Protein homeostasis > ubiquitin-proteasome system > 26S proteasome > 19S regulatory particle > non-ATPase components

Genes assigned to this bin (2):
- Atru.chr5.3381
- Atru.chr13.234
